A KEGG organism pathway
Organism: Petromyzon marinus (sea lamprey) (Eukaryotes > Animals > other Vertebrates > Jawless fishes)
Derived from the reference map by orthology, which does not show that the pathway is active here.

[Reactions]
* beta-Carotene => Retinal. beta-Carotene + Oxygen <=> 2 Retinal (R00032, EC 1.13.11.63). Catalysed by beta-carotene 15,15'-dioxygenase: 116944239, 116952124, BCO1 (116955979).
* Retinal => Retinoate. Retinal + NAD+ + H2O <=> Retinoate + NADH + H+ (R02123, EC 1.2.1.36). Catalysed by retinal dehydrogenase: 116940317, 116950758.
* Retinoate => all-trans-Retinoyl-beta-glucuronide. Retinoate + UDP-glucuronate <=> all-trans-Retinoyl-beta-glucuronide + UDP (R02902, EC 2.4.1.17). Catalysed by glucuronosyltransferase: 116944298, 116948781, 116948796, 116948803, 116957477, 116957478, 116957488.
* Retinoate => all-trans-18-Hydroxyretinoic acid. Retinoate + [Reduced NADPH---hemoprotein reductase] + Oxygen <=> all-trans-18-Hydroxyretinoic acid + [Oxidized NADPH---hemoprotein reductase] + H2O (R08390, EC 1.14.14.1, 1.14.14.-). Catalysed by cytochrome P450 family 3 subfamily A: 116949655, 116951671, 116951672; cytochrome P450 family 26 subfamily A: CYP26A1 (116941264); cytochrome P450 family 26 subfamily B: 116941263; cytochrome P450 family 26 subfamily C: 116940441.
* Retinoate => all-trans-5,6-Epoxyretinoic acid. Retinoate + NADPH + H+ + Oxygen <=> all-trans-5,6-Epoxyretinoic acid + NADP+ + H2O (R08391, EC 1.14.14.1). Catalysed by cytochrome P450 family 3 subfamily A: 116949655, 116951671, 116951672.
* Retinoate => all-trans-4-Hydroxyretinoic acid. Retinoate + [Reduced NADPH---hemoprotein reductase] + Oxygen <=> all-trans-4-Hydroxyretinoic acid + [Oxidized NADPH---hemoprotein reductase] + H2O (R08392, EC 1.14.14.1, 1.14.14.-). Catalysed by cytochrome P450 family 3 subfamily A: 116949655, 116951671, 116951672; cytochrome P450 family 26 subfamily A: CYP26A1; cytochrome P450 family 26 subfamily B: 116941263; cytochrome P450 family 26 subfamily C: 116940441.
* 11-cis-Retinol => 11-cis-Retinyl palmitate. Palmitoyl-CoA + 11-cis-Retinol <=> CoA + 11-cis-Retinyl palmitate (R08381, EC 2.3.1.76). Catalysed by diacylglycerol O-acyltransferase 1: DGAT1 (116954039).
* 11-cis-Retinol => 11-cis-Retinyl palmitate. Palmitoylphosphatidylcholine + 11-cis-Retinol <=> 11-cis-Retinyl palmitate + 2-Acyl-sn-glycero-3-phosphocholine (R08389, EC 2.3.1.135). Catalysed by phosphatidylcholine-retinol O-acyltransferase: LRAT (116942920), 116947134.
* 9-cis-Retinal => 9-cis-Retinoic acid. 9-cis-Retinal + NAD+ + H2O <=> 9-cis-Retinoic acid + NADH + H+ (R08385, EC 1.2.1.36). Catalysed by retinal dehydrogenase: 116940317, 116950758.
* 9-cis-Retinol <=> 9-cis-Retinal. 9-cis-Retinol + NADP+ <=> 9-cis-Retinal + NADPH + H+ (R08383, EC 1.1.1.-). Catalysed by retinol dehydrogenase 12: 116940251, 116947331, 116947670.
* Retinol <=> Retinal. Retinol + NAD+ <=> Retinal + NADH + H+ (R02124, EC 1.1.1.1, 1.1.1.105). Catalysed by S-(hydroxymethyl)glutathione dehydrogenase / alcohol dehydrogenase: ADH5 (116950976); all-trans-retinol dehydrogenase (NAD+): SDR16C5 (116942594).
* Retinol => Retinyl ester. Acyl-CoA + Retinol <=> CoA + Retinyl ester (R02366, EC 2.3.1.76). Catalysed by diacylglycerol O-acyltransferase 1: DGAT1.
* Retinyl ester => Retinol. Retinyl palmitate + H2O <=> Retinol + Hexadecanoic acid (R02368, EC 3.1.1.-). Catalysed by patatin-like phospholipase domain-containing protein 4: 116952470.
* Retinol <=> Retinyl palmitate. Palmitoyl-CoA + Retinol <=> CoA + Retinyl palmitate (R02367, EC 2.3.1.76). Catalysed by diacylglycerol O-acyltransferase 1: DGAT1.
* Retinol => all-trans-13,14-Dihydroretinol. all-trans-13,14-Dihydroretinol + Acceptor <=> Retinol + Reduced acceptor (R07163, EC 1.3.99.23). Catalysed by all-trans-retinol 13,14-reductase: RETSAT (116940791).
* Retinol <=> Retinal. Retinol + NADP+ <=> Retinal + NADPH + H+ (R08379, EC 1.1.1.300, 1.1.1.-). Catalysed by short-chain dehydrogenase/reductase 3: DHRS3 (116950500); retinol dehydrogenase 8: RDH8 (116944848); retinol dehydrogenase 12: 116940251, 116947331, 116947670; retinol dehydrogenase 13: RDH13 (116939697).
* Retinol => Retinyl ester. Phosphatidylcholine + Retinol <=> 2-Acyl-sn-glycero-3-phosphocholine + Retinyl ester (R08387, EC 2.3.1.135). Catalysed by phosphatidylcholine-retinol O-acyltransferase: LRAT, 116947134.
* Retinyl ester => 11-cis-Retinol. Retinyl ester + H2O <=> 11-cis-Retinol + Fatty acid (R08388, EC 3.1.1.64). Catalysed by retinoid isomerohydrolase / lutein isomerase: RPE65 (116948830).
* Retinol => all-trans-3,4-Didehydroretinol. Retinol + 2 Reduced adrenal ferredoxin + 2 H+ + Oxygen <=> all-trans-3,4-Didehydroretinol + 2 Oxidized adrenal ferredoxin + 2 H2O (R11952, EC 1.14.19.53). Catalysed by all-trans-retinol 3,4-desaturase: CYP27C1 (116948607).

The pathway described above: Retinol metabolism - Petromyzon marinus (sea lamprey)
KEGG pathway pmrn00830
Class: Metabolism > Metabolism of cofactors and vitamins
